Lipopolysaccharide biosynthesis in Thiobaca trueperi

Class: Bacterial outer membrane biogenesis. Proteins placed by automatic annotation (unreviewed entries).

Member: 3-deoxy-8-phosphooctulonate synthase (EC 2.5.1.55). Genes: kdsA (EDC35_102485, A0A4R3N248)
  D-arabinose 5-phosphate + phosphoenolpyruvate + H2O = 3-deoxy-alpha-D-manno-2-octulosonate-8-phosphate + phosphate [RHEA:14053]
